One subsystem of EMBL GEMs Myroides injenensis M09 0166, a genome-scale metabolic model of Myroides injenensis M09 0166: 45 reactions and 30 genes.
The model file names no subsystems; reactions are grouped by the subsystem or pathway that their identifiers have in BiGG, VMH, KEGG or MetaCyc, so a group may be only a fragment of its pathway.

reaction | equation | compartment | EC | gene rule | PMID
Acetaldehyde reversible transport | Acetaldehyde [extracellular space] ⇌ Acetaldehyde [cytosol] | several | - | none (spontaneous) | -
2 oxoglutarate reversible transport via symport | 2-Oxoglutarate [extracellular space] + H+ [extracellular space] ⇌ 2-Oxoglutarate [cytosol] + H+ [cytosol] | several | - | WP_010252888.1 | -
L alanine reversible transport via proton symport | L-Alanine [extracellular space] + H+ [extracellular space] ⇌ L-Alanine [cytosol] + H+ [cytosol] | several | - | WP_010254537.1 | -
D arabinose reversible transport | D Arabinose [extracellular space] ⇌ D Arabinose [cytosol] | several | - | - | -
L-asparate transport via proton symport (3 H) | L-Aspartate [extracellular space] + 3 H+ [extracellular space] → L-Aspartate [cytosol] + 3 H+ [cytosol] | several | - | WP_010255366.1 | -
Benzoate transport (diffusion) | Benzoate [extracellular space] ⇌ Benzoate [cytosol] | several | - | none (spontaneous) | -
Choline transport via proton symport | Choline [extracellular space] + H+ [extracellular space] ⇌ Choline [cytosol] + H+ [cytosol] | several | - | WP_010255319.1 | -
CO2 transporter via diffusion | CO2 [extracellular space] ⇌ CO2 [cytosol] | several | - | none (spontaneous) | -
Deoxyadenosine transport in via proton symport | Deoxyadenosine [extracellular space] + H+ [extracellular space] → Deoxyadenosine [cytosol] + H+ [cytosol] | several | - | WP_026038913.1 | -
Deoxycytidine transport in via proton symport | Deoxycytidine [extracellular space] + H+ [extracellular space] → Deoxycytidine [cytosol] + H+ [cytosol] | several | - | WP_026038913.1 | -
Deoxyguanosine transport in via proton symport | Deoxyguanosine [extracellular space] + H+ [extracellular space] → Deoxyguanosine [cytosol] + H+ [cytosol] | several | - | WP_026038913.1 | -
Deoxyinosine transport in via proton symport | Deoxyinosine [extracellular space] + H+ [extracellular space] → Deoxyinosine [cytosol] + H+ [cytosol] | several | - | WP_026038913.1 | -
D lactate transport via proton symport | H+ [extracellular space] + D-Lactate [extracellular space] ⇌ H+ [cytosol] + D-Lactate [cytosol] | several | - | WP_010253366.1 | -
Deoxyuridine transport in via proton symport | Deoxyuridine [extracellular space] + H+ [extracellular space] → Deoxyuridine [cytosol] + H+ [cytosol] | several | - | WP_026038913.1 | -
Ethanolamine transport via diffusion  extracellular | Ethanolamine [extracellular space] ⇌ Ethanolamine [cytosol] | several | - | - | -
Fumarate transport via proton symport (3 H) | Fumarate [extracellular space] + 3 H+ [extracellular space] → Fumarate [cytosol] + 3 H+ [cytosol] | several | - | WP_010255366.1 | -
D-glucose transport in via proton symport | D-Glucose [extracellular space] + H+ [extracellular space] → D-Glucose [cytosol] + H+ [cytosol] | several | - | WP_010254340.1 | -
Glyceraldehyde facilitated diffusion | D-Glyceraldehyde [extracellular space] ⇌ D-Glyceraldehyde [cytosol] | several | - | - | -
Guanosine transport in via proton symport | Guanosine [extracellular space] + H+ [extracellular space] → Guanosine [cytosol] + H+ [cytosol] | several | - | WP_026038913.1 | -
Glutathione transport | Reduced glutathione [extracellular space] → Reduced glutathione [cytosol] | several | - | - | -
Guanine reversible transport via proton symport | Guanine [extracellular space] + H+ [extracellular space] → Guanine [cytosol] + H+ [cytosol] | several | - | WP_010252465.1 | -
H2O transport via diffusion | H2O [extracellular space] ⇌ H2O [cytosol] | several | - | WP_010254799.1 (can also be spontaneous) | -
H2St | Hydrogen sulfide [extracellular space] ⇌ Hydrogen sulfide [cytosol] | several | - | none (spontaneous) | -
Hypoxanthine reversible transport via proton symport | H+ [extracellular space] + Hypoxanthine [extracellular space] → H+ [cytosol] + Hypoxanthine [cytosol] | several | - | WP_010252465.1 | -
Potassium reversible transport  via proton symport | H+ [extracellular space] + Potassium [extracellular space] → H+ [cytosol] + Potassium [cytosol] | several | - | WP_010253036.1 or WP_010255683.1 or (WP_010253036.1 and WP_010253039.1) | -
L lysine reversible transport via proton symport | H+ [extracellular space] + L-Lysine [extracellular space] → H+ [cytosol] + L-Lysine [cytosol] | several | - | WP_036495751.1 | -
Malate transport via proton symport (3 H) | 3 H+ [extracellular space] + L-Malate [extracellular space] → 3 H+ [cytosol] + L-Malate [cytosol] | several | - | WP_010255366.1 | -
Methanol diffusion | Methanol [extracellular space] ⇌ Methanol [cytosol] | several | - | - | -
Sodium proton antiporter  HNA is 11 | Sodium [cytosol] + H+ [extracellular space] → H+ [cytosol] + Sodium [extracellular space] | several | - | WP_010249760.1 or WP_010251416.1 or WP_010251418.1 or WP_010251420.1 or WP_010251422.1 or WP_010251425.1 or WP_010251429.1 or WP_010253384.1 or WP_010255830.1 or WP_026038757.1 | -
Ammonia reversible transport | Ammonium [extracellular space] ⇌ Ammonium [cytosol] | several | - | none (spontaneous) | -
NO transport (diffusion) | Nitric oxide [extracellular space] ⇌ Nitric oxide [cytosol] | several | - | - | -
O2 transport  diffusion | O2 [extracellular space] ⇌ O2 [cytosol] | several | - | none (spontaneous) | -
Phosphate reversible transport via symport | H+ [extracellular space] + Phosphate [extracellular space] ⇌ H+ [cytosol] + Phosphate [cytosol] | several | - | WP_010252401.1 or WP_010255200.1 or WP_010255547.1 | -
Na+/Proline-L symporter | Sodium [extracellular space] + L-Proline [extracellular space] → Sodium [cytosol] + L-Proline [cytosol] | several | - | WP_010250811.1 | -
Pyridoxine transport via diffusion | Pyridoxine [extracellular space] ⇌ Pyridoxine [cytosol] | several | - | - | -
Spermidine transport out via proton antiport | Spermidine [cytosol] + H+ [extracellular space] → H+ [cytosol] + Spermidine [extracellular space] | several | - | WP_010251345.1 | -
Succintate transport via proton symport (3 H) | 3 H+ [extracellular space] + Succinate [extracellular space] → 3 H+ [cytosol] + Succinate [cytosol] | several | - | WP_010255366.1 | -
Succinate transport via proton symport | H+ [extracellular space] + Succinate [extracellular space] ⇌ H+ [cytosol] + Succinate [cytosol] | several | - | WP_010251130.1 or WP_010252888.1 | -
Thiamine transport in via proton symport | H+ [extracellular space] + Thiamin [extracellular space] → H+ [cytosol] + Thiamin [cytosol] | several | - | - | -
Urea transport via facilitate diffusion | Urea [extracellular space] ⇌ Urea [cytosol] | several | - | WP_010253547.1 | -
Uridine transport in via proton symport | H+ [extracellular space] + Uridine [extracellular space] → H+ [cytosol] + Uridine [cytosol] | several | - | WP_026038913.1 | -
Xanthine reversible transport | Xanthine [extracellular space] ⇌ Xanthine [cytosol] | several | - | - | -
Xanthosine transport in via proton symport | H+ [extracellular space] + Xanthosine [extracellular space] ⇌ H+ [cytosol] + Xanthosine [cytosol] | several | - | WP_026038913.1 | -
Ornithine transport via diffusion | Ornithine [extracellular space] ⇌ Ornithine [cytosol] | several | - | - | -
Putrescine/ornithine antiporter | Ornithine [cytosol] + Putrescine [extracellular space] ⇌ Putrescine [cytosol] + Ornithine [extracellular space] | several | - | - | -

Subsystem: Transport, extracellular